(R)-pantothenate biosynthesis in Abrus precatorius

Class: Cofactor biosynthesis. Proteins placed by automatic annotation (unreviewed entries).

Sub-pathway: (R)-pantoate from 3-methyl-2-oxobutanoate
Step 1 of 2: 3-methyl-2-oxobutanoate hydroxymethyltransferase (EC 2.1.2.11). Genes: LOC113850422 (A0A8B8JZU4), LOC113851094 (A0A8B8K0Z7)
  (6R)-5,10-methylene-5,6,7,8-tetrahydrofolate + 3-methyl-2-oxobutanoate + H2O = 2-dehydropantoate + (6S)-5,6,7,8-tetrahydrofolate [RHEA:11824]

Sub-pathway: (R)-pantothenate from (R)-pantoate and beta-alanine
Step 1 of 1: pantoate--beta-alanine ligase (AMP-forming) (EC 6.3.2.1). Genes: LOC113863369 (A0A8B8L926)
  (R)-pantoate + beta-alanine + ATP = (R)-pantothenate + AMP + diphosphate + H(+) [RHEA:10912]
